CTP biosynthesis via de novo pathway in Parageobacillus galactosidasius

Class: Pyrimidine metabolism. Proteins placed by automatic annotation (unreviewed entries).

Sub-pathway: UDP from UMP (UMPK route)
Step 1 of 1: UMP kinase (EC 2.7.4.22). Genes: pyrH (B9L23_06560, A0A226QQC3)
  UMP + ATP = UDP + ADP [RHEA:24400]

Sub-pathway: CTP from UDP
Step 2 of 2: CTP synthase (glutamine hydrolyzing) (EC 6.3.4.2). Genes: pyrG (B9L23_19120, A0A226QNM8)
  UTP + L-glutamine + ATP + H2O = CTP + L-glutamate + ADP + phosphate + 2 H(+) [RHEA:26426]
  UTP + NH4(+) + ATP = CTP + ADP + phosphate + 2 H(+) [RHEA:16597]
  L-glutamine + H2O = L-glutamate + NH4(+) [RHEA:15889]
